Rhodosporidium toruloides IFO0880 v4.0 (Rhoto_IFO0880_4)

Carbohydrate-active enzymes of this genome, by CAZy family (JGI protein ids).
Taxonomy ID: 5286
Lineage: cellular organisms; Eukaryota; Opisthokonta; Fungi; Dikarya; Basidiomycota; Pucciniomycotina; Microbotryomycetes; Sporidiobolales; Sporidiobolaceae; Rhodotorula
PMID: 29521624
Glycoside Hydrolases (GH) in 81 proteins; GlycosylTransferases (GT) in 103 proteins; Polysaccharide Lyases (PL) in 4 proteins; Carbohydrate Esterases (CE) in 13 proteins; Auxiliary Activitys (AA) in 22 proteins; Carbohydrate-Binding Modules (CBM) in 12 proteins

GH2 (1): 15421
GH3 (5): 13486; 16716; 9639; 8528; 16717
GH5 (12): 15372; 13589; 13553; 13567; 8413; 10772; 16283; 15348; 10786; 15751; 10784; 14613
GH13 (2): 9135; 11993
GH13+GH133 (1): 12639
GH15 (2): 12126; 14743
GH16 (10): 10382; 11529; 11770; 12660; 10349; 10381; 8518; 12679; 11647; 11430
GH17 (1): 8705
GH18 (7): 12554; 12652; 13964; 13082; 14777; 12539; 14102
GH20 (2): 9157; 12375
GH23 (1): 14248
GH26 (4): 11007; 14608; 13597; 12627
GH28 (1): 10484
GH31 (1): 10170
GH32 (1): 14826
GH36 (1): 11758
GH37 (1): 8580
GH38 (1): 11543
GH45 (1): 12107
GH47 (3): 16499; 8932; 11135
GH63 (1): 9981
GH65+CBMnc (1): 8376
GH71 (1): 15405
GH75 (1): 10896
GH76 (1): 12668
GH78 (1): 16753
GH85 (1): 14036
GH88 (1): 11505
GH128 (2): 14125; 11322
GH135+GH135 (1): 10402
GH152 (4): 9392; 12336; 13086; 15770
GHnc (4): 9303; 13612; 9835; 15349
GT1 (3): 14170; 13348; 13834
GT2 (12): 9711; 8441; 11809; 8404; 8908; 13484; 15828; 14541; 9756; 14960; 16553; 8512
GT2+GT4 (1): 8994
GT3 (1): 9596
GT4 (5): 9212; 10095; 13168; 11826; 9945
GT4+GT2 (1): 13428
GT8 (3): 14002; 14334; 14081
GT10 (3): 10967; 10970; 15304
GT15 (4): 10461; 15569; 15663; 9752
GT17 (1): 15336
GT20 (2): 11389; 12034
GT21 (1): 15324
GT22 (4): 9039; 11272; 12961; 8605
GT24 (1): 11881
GT31 (4): 15516; 15278; 12017; 8807
GT31+GT32 (1): 12670
GT32 (2): 16453; 9575
GT33 (1): 14666
GT35 (1): 14256
GT39 (3): 8768; 13840; 12121
GT41 (1): 16777
GT43 (1): 10942
GT47 (4): 15445; 10101; 10105; 8465
GT48 (1): 15984
GT49 (2): 14251; 16598
GT50 (1): 9905
GT57 (2): 14979; 10941
GT58 (1): 13582
GT59 (1): 11340
GT62 (2): 11339; 9432
GT64 (3): 10973; 10943; 12047
GT66 (1): 12158
GT69 (4): 13395; 9234; 13396; 10302
GT71 (3): 11035; 11594; 12480
GT76 (1): 11445
GT77 (1): 10993
GT90 (9): 10214; 10371; 14965; 16321; 10011; 10314; 10270; 10354; 14881
GT139 (1): 13765
GTnc (7): 12744; 10384; 12749; 13782; 10876; 15842; 9179
PL14 (3): 13968; 15107; 12754
PL35 (1): 14453
CE4 (8): 14627; 11949; 9785; 14623; 12891; 12753; 8457; 8454
CE5 (1): 14454
CEnc (4): 13508; 9648; 11235; 13693
AA1 (4): 13135; 13120; 13857; 9364
AA2 (2): 10811; 13161
AA3 (3): 11216; 13524; 11642
AA4 (2): 14977; 16094
AA5 (2): 8542; 16104
AA6 (1): 14898
AA7 (1): 9867
AA9 (1): 13974
AA11 (2): 12633; 16070
AA14 (3): 13155; 13085; 10739
CBM1+CBM1 (2): 8467; 13130
CBM1+CBM1+AA1 (1): 13131
CBM1+CBM1+CBM1+CBM1 (1): 10821
CBM18+GH16 (2): 13593; 15645
CBM21 (1): 10129
CBM48 (2): 14961; 8382
CBM48+GH13 (1): 12594
CBM50 (1): 13487